Mmp19
Organism: Mus musculus (translated from human by orthology)
Modification: cleavage
Protein name: Matrix metalloproteinase-19

Substrates and sites (the sources may list a subunit or partner of the modifying enzyme):
Acan: Asn360 [SIGNOR; PMID 10922468]